Organism: Cephalotus follicularis. Proteins placed by automatic annotation (unreviewed entries).

Sub-pathway: 1-deoxy-D-xylulose 5-phosphate from D-glyceraldehyde 3-phosphate and pyruvate
Step 1 of 1: 1-deoxy-D-xylulose-5-phosphate synthase (EC 2.2.1.7). Genes: CFOL_v3_06896 (A0A1Q3B5V1), CFOL_v3_12081 (A0A1Q3BKY5), CFOL_v3_14046 (A0A1Q3BRH7)
  D-glyceraldehyde 3-phosphate + pyruvate + H(+) = 1-deoxy-D-xylulose 5-phosphate + CO2 [RHEA:12605]

Pathway: 1-deoxy-D-xylulose 5-phosphate biosynthesis (metabolic intermediate biosynthesis) in Cephalotus follicularis.
